L-phenylalanine degradation in Paraburkholderia acidisoli

Class: Amino-acid degradation. Proteins placed by automatic annotation (unreviewed entries).

Sub-pathway: acetoacetate and fumarate from L-phenylalanine
Step 1 of 6: phenylalanine 4-monooxygenase (EC 1.14.16.1). Genes: FAZ98_14070 (A0A7Z2GJ50)
  (6R)-L-erythro-5,6,7,8-tetrahydrobiopterin + L-phenylalanine + O2 = (4aS,6R)-4a-hydroxy-L-erythro-5,6,7,8-tetrahydrobiopterin + L-tyrosine [RHEA:20273]
Step 4 of 6: homogentisate 1,2-dioxygenase (EC 1.13.11.5). Genes: hmgA (FAZ98_02690, A0A7Z2GFA6)
  homogentisate + O2 = 4-maleylacetoacetate + H(+) [RHEA:15449]

Not placed at a step:
Other members. Genes: fahA (FAZ98_02695, A0A7Z2GFJ7)
